Selenocysteinyl-tRNA(Sec) biosynthesis in Desulfarculus baarsii DSM 2075

Class: Aminoacyl-tRNA biosynthesis. Proteins placed by automatic annotation (unreviewed entries).

Sub-pathway: L-seryl-tRNA(Sec) from L-serine and tRNA(Sec)
Step 1 of 1: serine--tRNA ligase (EC 6.1.1.11). Genes: serS (Deba_3289, E1QM57)
  tRNA(Ser) + L-serine + ATP = L-seryl-tRNA(Ser) + AMP + diphosphate + H(+) [RHEA:12292]
  tRNA(Sec) + L-serine + ATP = L-seryl-tRNA(Sec) + AMP + diphosphate + H(+) [RHEA:42580]

Sub-pathway: selenocysteinyl-tRNA(Sec) from L-seryl-tRNA(Sec) (bacterial route)
Step 1 of 1: L-seryl-tRNA(Sec) selenium transferase (EC 2.9.1.1). Genes: selA (Deba_0508, E1QE94)
  L-seryl-tRNA(Sec) + selenophosphate + H(+) = L-selenocysteinyl-tRNA(Sec) + phosphate [RHEA:22728]
